Organism: Chenopodium quinoa
Source: MapMan bin assignment (MapMan store resource 546)

Genes assigned to this bin (4):
aur62008960-ra, aur62014543-ra, aur62032182-ra, aur62036942-ra

MapMan bin: Protein biosynthesis > translation initiation > Pre-Initiation Complex (PIC) module > eIF2 Met-tRNA binding factor activity > eIF2B GDP recycling complex > component eIF2B-delta
Identifier: 17.3.1.2.4.4
Parent bin: Protein biosynthesis > translation initiation > Pre-Initiation Complex (PIC) module > eIF2 Met-tRNA binding factor activity > eIF2B GDP recycling complex
